AGORA2 Peptostreptococcus stis DSM 17678: Cholesterol metabolism
Organism: Peptostreptococcus stis DSM 17678
4 reactions and 3 genes.
Reactions are grouped by the subsystem they have in other AGORA2 strains.

1. Dimethylallyltranstransferase, EC 2.5.1.1
   Dimethylallyl diphosphate + Isopentenyl diphosphate → Geranyl diphosphate + Diphosphate  (cytoplasm)
   Genes: unknown gene and g.2602.peg.627 and g.2602.peg.627 and g.2602.peg.627

2. Geranyltranstransferase, EC 2.5.1.10
   Geranyl diphosphate + Isopentenyl diphosphate → Farnesyl diphosphate + Diphosphate  (cytoplasm)
   Genes: (g.2602.peg.627 and g.2602.peg.627 and g.2602.peg.627 and unknown gene) or g.2602.peg.627

3. Farnesyltranstransferase, EC 2.5.1.29
   Farnesyl diphosphate + Isopentenyl diphosphate → 2-trans,6-trans,10-trans-geranylgeranyl diphosphate(3-) + Diphosphate  (cytoplasm)
   Genes: g.2602.peg.627 or g.2602.peg.9

4. Farnesyltranstransferase (Trans, Trans, Cis-Geranylgeranyl Diphosphate-Generating), EC 2.5.1.-
   Farnesyl diphosphate + Isopentenyl diphosphate → Diphosphate + trans,trans,cis-Geranylgeranyl diphosphate  (cytoplasm)
   Genes: g.2602.peg.605

Genes: g.2602.peg.627, g.2602.peg.9, g.2602.peg.605